3',5'-cyclic di-GMP biosynthesis in Cupriavidus alkaliphilus

Class: Purine metabolism. Proteins placed by automatic annotation (unreviewed entries).

Member: diguanylate cyclase (EC 2.7.7.65). Genes: FHX61_005502 (A0A7W4VFU7), FHX61_004214 (A0A7W4YTT8)
  2 GTP = 3',3'-c-di-GMP + 2 diphosphate [RHEA:24898]
